Menaquinone biosynthesis in Microbacterium esteraromaticum

Class: Quinol/quinone metabolism. Proteins placed by automatic annotation (unreviewed entries).

Sub-pathway: menaquinol from 1,4-dihydroxy-2-naphthoate
Step 1 of 2: 1,4-dihydroxy-2-naphthoate polyprenyltransferase (EC 2.5.1.74). Genes: menA (FM104_04990, A0A1R4J238)
  an all-trans-polyprenyl diphosphate + 1,4-dihydroxy-2-naphthoate + H(+) = a 2-demethylmenaquinol + CO2 + diphosphate [RHEA:26478]
Step 2 of 2: demethylmenaquinone methyltransferase (EC 2.1.1.163). Genes: menG (FM104_05020, A0A1R4J1E1)
  a 2-demethylmenaquinol + S-adenosyl-L-methionine = a menaquinol + S-adenosyl-L-homocysteine + H(+) [RHEA:42640]

Not placed at a step:
Member: o-succinylbenzoate synthase (EC 4.2.1.113). Genes: menC (FM104_11865, A0A1R4KDE4)
  (1R,6R)-6-hydroxy-2-succinyl-cyclohexa-2,4-diene-1-carboxylate = 2-succinylbenzoate + H2O [RHEA:10196]
Member: 2-succinyl-5-enolpyruvyl-6-hydroxy-3-cyclohexene-1-carboxylic-acid synthase (EC 2.2.1.9). Genes: menD (FM104_05005, A0A1R4J145)
  isochorismate + 2-oxoglutarate + H(+) = 5-enolpyruvoyl-6-hydroxy-2-succinyl-cyclohex-3-ene-1-carboxylate + CO2 [RHEA:25593]
Member: 1,4-dihydroxy-2-naphthoyl-CoA synthase (EC 4.1.3.36). Genes: menB (FM104_11855, A0A1R4KE17)
  2-succinylbenzoyl-CoA + H(+) = 1,4-dihydroxy-2-naphthoyl-CoA + H2O [RHEA:26562]
